Organism: Methylotuvimicrobium alcaliphilum 20Z, genome GCF_000968535.2 (Gammaproteobacteria); 5 of 5 orthologous groups of one pathway present.

- GcvP1, Glycine cleavage system protein P (pyridoxal-binding), N-terminal domain (COG0403; EC 1.4.4.2): MEALZ_RS04925 (WP_014147503.1, 964 aa)
  N(6)-[(R)-lipoyl]-L-lysyl-[glycine-cleavage complex H protein] + glycine + H(+) = N(6)-[(R)-S(8)-aminomethyldihydrolipoyl]-L-lysyl-[glycine-cleavage complex H protein] + CO2
- GcvP2, Glycine cleavage system protein P (pyridoxal-binding), C-terminal domain (COG1003; EC 1.4.4.2): MEALZ_RS04925 (WP_014147503.1, 964 aa)
  N(6)-[(R)-lipoyl]-L-lysyl-[glycine-cleavage complex H protein] + glycine + H(+) = N(6)-[(R)-S(8)-aminomethyldihydrolipoyl]-L-lysyl-[glycine-cleavage complex H protein] + CO2
- GcvT, Glycine cleavage system protein T (aminomethyltransferase) (COG0404; EC 2.1.2.10): MEALZ_RS04930 (WP_231692889.1, 360 aa)
  N(6)-[(R)-S(8)-aminomethyldihydrolipoyl]-L-lysyl-[protein] + (6S)-5,6,7,8-tetrahydrofolate = N(6)-[(R)-dihydrolipoyl]-L-lysyl-[protein] + (6R)-5,10-methylene-5,6,7,8-tetrahydrofolate + NH4(+)
- GcvH, Glycine cleavage system protein H (lipoate-binding) (COG0509): MEALZ_RS11670 (WP_014148843.1, 127 aa)
- Lpd, Dihydrolipoyl dehydrogenase (COG1249; EC 1.8.1.4): MEALZ_RS05600 (WP_046061397.1, 450 aa), MEALZ_RS06625 (WP_014147842.1, 479 aa), MEALZ_RS06750 (WP_014147867.1, 716 aa), MEALZ_RS07695 (WP_014148059.1, 478 aa)
  N(6)-[(R)-dihydrolipoyl]-L-lysyl-[protein] + NAD(+) = N(6)-[(R)-lipoyl]-L-lysyl-[protein] + NADH + H(+)

Pathway or system: Glycine cleavage.
